Organism: Weissella cibaria KACC 11862
Category: Metabolite Pathway / Metabolic
Propagated by homology from SMP0000957

## Summary
Starting from L-threonine, this compound is deaminated through a threonine deaminase resulting in a hydrogen ion, a water molecule and a (2z)-2-aminobut-2-enoate. The latter compound then isomerizes to a 2-iminobutanoate, This compound then reacts spontaneously with hydrogen ion and a water molecule resulting in a ammonium and a 2-Ketobutyric acid. The latter compound interacts with CoA through a pyruvate formate-lyase / 2-ketobutyrate formate-lyase resulting in a formic acid and a propionyl-CoA. Propionyl-CoA can then be processed either into a 2-methylcitric acid or into a propanoyl phosphate. Propionyl-CoA interacts with oxalacetic acid and a water molecule through a 2-methylcitrate synthase resulting in a hydrogen ion, a CoA and a 2-Methylcitric acid.The latter compound is dehydrated through a 2-methylcitrate dehydratase resulting in a water molecule and cis-2-methylaconitate. The latter compound is then dehydrated by a bifunctional aconitate hydratase 2 and 2-methylisocitrate dehydratase resulting in a water molecule and methylisocitric acid. The latter compound is then processed by 2-methylisocitrate lyase resulting in a release of succinic acid and pyruvic acid. Succinic acid can then interact with a propionyl-CoA through a propionyl-CoA:succinate CoA transferase resulting in a propionic acid and a succinyl CoA. Succinyl-CoA is then isomerized through a methylmalonyl-CoA mutase resulting in a methylmalonyl-CoA. This compound is then decarboxylated through a methylmalonyl-CoA decarboxylase resulting in a release of Carbon dioxide and Propionyl-CoA. Propionyl-CoA interacts with a phosphate through a phosphate acetyltransferase / phosphate propionyltransferase resulting in a CoA and a propanoyl phosphate. Propionyl-CoA can react with a phosphate through a phosphate acetyltransferase / phosphate propionyltransferase resulting in a CoA and a propanoyl phosphate. The latter compound is then dephosphorylated through a ADP driven acetate kinase/propionate kinase protein complex resulting in an ATP and Propionic acid. Propionic acid can be processed by a reaction with CoA through a ATP-driven propionyl-CoA synthetase resulting in a pyrophosphate, an AMP and a propionyl-CoA.

## Proteins
Sodium/proline symporter; Citrate synthase; 3-isopropylmalate dehydratase large subunit; Methylisocitrate lyase; Methionine synthase; Enoyl-CoA Hydratase; Acetate kinase; Phosphate acetyltransferase; Pyruvate dehydrogenase

## Genes in the diagram
ackA, HMPREF9469_00540

## Compounds and other labels in the diagram
 (2Z)-2-aminobut-2-enoate; 2-iminobutanoate; 2-Ketobutyric acid; 2-Methylcitric acid; 4Fe-4S; Adenosine diphosphate; Adenosine monophosphate; Adenosine triphosphate; Adenosylcobalamin; Ammonium; Carbon dioxide; cis-2-Methylaconitate; Coenzyme A; Formic acid; Hydrogen Ion; L-Threonine; Magnesium; Methylisocitric acid; Methylmalonyl-CoA; Oxalacetic acid; Phosphate; propanoyl phosphate; Propionic acid; Propionyl-CoA; Protein; Pyrophosphate; Pyruvate; Pyruvic acid; Sodium; Succinic acid; Succinyl-CoA; Water

## Reactions among these elements
1.  (2Z)-2-aminobut-2-enoate => 2-iminobutanoate
2. 2-iminobutanoate + Water + Hydrogen Ion => Ammonium + 2-Ketobutyric acid
3. Adenosine diphosphate + propanoyl phosphate => Adenosine triphosphate + Propionic acid; catalyst: acetate kinase

Pathway: Propanoate Metabolism (SMP0450083)